Organism: Legionella fallonii LLAP-10. Proteins placed by automatic annotation (unreviewed entries).

Member: preQ1 synthase (EC 1.7.1.13). Genes: queF (LFA_3198, A0A098G953)
  7-aminomethyl-7-carbaguanine + 2 NADP(+) = 7-cyano-7-carbaguanine + 2 NADPH + 3 H(+) [RHEA:13409]
Member: S-adenosylmethionine:tRNA ribosyltransferase-isomerase (EC 2.4.99.17). Genes: queA (LFA_2195, A0A098G6I2)
  7-aminomethyl-7-carbaguanosine(34) in tRNA + S-adenosyl-L-methionine = epoxyqueuosine(34) in tRNA + adenine + L-methionine + 2 H(+) [RHEA:32155]
Member: epoxyqueuosine reductase (EC 1.17.99.6). Genes: queH (LFA_0319, A0A098G1C9)
  epoxyqueuosine(34) in tRNA + AH2 = queuosine(34) in tRNA + A + H2O [RHEA:32159]

Pathway: tRNA-queuosine biosynthesis (trna modification) in Legionella fallonii LLAP-10.
